Organism: Nocardioides pocheonensis. Proteins placed by automatic annotation (unreviewed entries).

Sub-pathway: cob(II)yrinate a,c-diamide from precorrin-2 (aerobic route)
Step 9 of 10: hydrogenobyrinic acid a,c-diamide synthase (glutamine-hydrolyzing) (EC 6.3.5.9). Genes: cobB (EFL26_13375, A0A3N0GND7)
  hydrogenobyrinate + 2 L-glutamine + 2 ATP + 2 H2O = hydrogenobyrinate a,c-diamide + 2 L-glutamate + 2 ADP + 2 phosphate + 2 H(+) [RHEA:12544]

Sub-pathway: adenosylcobalamin from cob(II)yrinate a,c-diamide
Step 2 of 7: corrinoid adenosyltransferase (EC 2.5.1.17). Genes: EFL26_08910 (A0A3N0GS64)
  2 cob(II)yrinate a,c diamide + reduced [electron-transfer flavoprotein] + 2 ATP = 2 adenosylcob(III)yrinate a,c-diamide + 2 triphosphate + oxidized [electron-transfer flavoprotein] + 3 H(+) [RHEA:11528]
  2 cob(II)alamin + reduced [electron-transfer flavoprotein] + 2 ATP = 2 adenosylcob(III)alamin + 2 triphosphate + oxidized [electron-transfer flavoprotein] + 3 H(+) [RHEA:28671]
Step 5 of 7: adenosylcobinamide-phosphate guanylyltransferase (EC 2.7.7.62); adenosylcobinamide kinase (EC 2.7.1.156). Genes: EFL26_18485 (A0A3N0GK65)
  adenosylcob(III)inamide phosphate + GTP + H(+) = adenosylcob(III)inamide-GDP + diphosphate [RHEA:22712]
  adenosylcob(III)inamide + ATP = adenosylcob(III)inamide phosphate + ADP + H(+) [RHEA:15769]
  adenosylcob(III)inamide + GTP = adenosylcob(III)inamide phosphate + GDP + H(+) [RHEA:15765]
Step 7 of 7: adenosylcobinamide-GDP ribazoletransferase (EC 2.7.8.26). Genes: cobS (EFL26_06810, A0A3N0GTU1)
  alpha-ribazole 5'-phosphate + adenosylcob(III)inamide-GDP = adenosylcob(III)alamin 5'-phosphate + GMP + H(+) [RHEA:23560]
  alpha-ribazole + adenosylcob(III)inamide-GDP = adenosylcob(III)alamin + GMP + H(+) [RHEA:16049]

Not placed at a step:
Other members. Genes: cobQ (EFL26_18480, A0A3N0GJF3), EFL26_13365 (A0A3N0GN82), EFL26_13405 (A0A3N0GN97), cobM (EFL26_13395, A0A3N0GNI4), cobD (EFL26_13370, A0A3N0GNY7), EFL26_13400 (A0A3N0GP72), cbiE (EFL26_13390, A0A3N0GPC7)

Pathway: adenosylcobalamin biosynthesis (cofactor biosynthesis) in Nocardioides pocheonensis.
